A KEGG organism pathway
Organism: Pelodictyon phaeoclathratiforme (Prokaryotes > Bacteria > Chlorobiota > Pelodictyon)
Genes are placed on KEGG's reference pathway by orthology. The organism may not use every step.

## Reaction sequence 1
Step 1: L-Aspartate => Iminoaspartate. L-Aspartate + Oxygen <=> Iminoaspartate + Hydrogen peroxide (R00481, EC 1.4.3.16). Catalysed by L-aspartate oxidase: Ppha_0858.
Step 2: Iminoaspartate => Quinolinate. Quinolinate + 2 H2O + Orthophosphate <=> Iminoaspartate + Glycerone phosphate (R04292, EC 2.5.1.72). Catalysed by quinolinate synthase: Ppha_0868.
Step 3: Quinolinate => Nicotinate D-ribonucleotide. Nicotinate D-ribonucleotide + Diphosphate + CO2 <=> Quinolinate + 5-Phospho-alpha-D-ribose 1-diphosphate (R03348, EC 2.4.2.19). Catalysed by nicotinate-nucleotide pyrophosphorylase (carboxylating): Ppha_2566.
Step 4: Nicotinate D-ribonucleotide <=> Deamino-NAD+. ATP + Nicotinate D-ribonucleotide <=> Diphosphate + Deamino-NAD+ (R03005, EC 2.7.7.18). Catalysed by nicotinate-nucleotide adenylyltransferase: Ppha_2880.
Step 5: Deamino-NAD+ => NAD+. ATP + Deamino-NAD+ + Ammonia <=> AMP + Diphosphate + NAD+ (R00189, EC 6.3.1.5). Catalysed by NAD+ synthase: Ppha_0857.

## Further reactions
- Succinate semialdehyde => Succinate. Succinate semialdehyde + NAD+ + H2O <=> Succinate + NADH + H+ (R00713, EC 1.2.1.16). Catalysed by succinate-semialdehyde dehydrogenase / glutarate-semialdehyde dehydrogenase: Ppha_2399.
- Succinate semialdehyde => Succinate. Succinate semialdehyde + NADP+ + H2O <=> Succinate + NADPH + H+ (R00714, EC 1.2.1.16, 1.2.1.79). Catalysed by succinate-semialdehyde dehydrogenase / glutarate-semialdehyde dehydrogenase: Ppha_2399.
- Nicotinate D-ribonucleotide => Nicotinate D-ribonucleoside. Nicotinate D-ribonucleotide + H2O <=> Nicotinate D-ribonucleoside + Orthophosphate (R03346, EC 3.1.3.5). Catalysed by 5'/3'-nucleotidase: Ppha_2386.
- Nicotinate D-ribonucleoside <=> Nicotinate. Nicotinate D-ribonucleoside + Orthophosphate <=> Nicotinate + alpha-D-Ribose 1-phosphate + H+ (R02295, EC 2.4.2.1). Catalysed by purine-nucleoside phosphorylase: Ppha_2072.
- Nicotinamide D-ribonucleotide <=> NAD+. ATP + Nicotinamide D-ribonucleotide <=> Diphosphate + NAD+ (R00137, EC 2.7.7.18). Catalysed by nicotinate-nucleotide adenylyltransferase: Ppha_2880.
- NAD+ => NADP+. ATP + NAD+ <=> ADP + NADP+ (R00104, EC 2.7.1.23). Catalysed by NAD+ kinase: Ppha_2808.
- Nicotinamide D-ribonucleotide => Nicotinamide-beta-riboside. Nicotinamide D-ribonucleotide + H2O <=> Nicotinamide-beta-riboside + Orthophosphate (R02323, EC 3.1.3.5). Catalysed by 5'/3'-nucleotidase: Ppha_2386.
- Nicotinamide-beta-riboside <=> Nicotinamide. Nicotinamide-beta-riboside + Orthophosphate <=> Nicotinamide + alpha-D-Ribose 1-phosphate (R02294, EC 2.4.2.1). Catalysed by purine-nucleoside phosphorylase: Ppha_2072.

This pathway is Nicotinate and nicotinamide metabolism - Pelodictyon phaeoclathratiforme.
KEGG pathway pph00760
Class: Metabolism > Metabolism of cofactors and vitamins

## Modules complete in this genome
- NAD biosynthesis, aspartate => quinolinate => NAD (M00115)
